L-leucine biosynthesis in Mycobacterium talmoniae

Class: Amino-acid biosynthesis. Proteins placed by automatic annotation (unreviewed entries).

Sub-pathway: L-leucine from 3-methyl-2-oxobutanoate
Step 1 of 4: 2-isopropylmalate synthase (EC 2.3.3.13). Genes: leuA (BKN37_19070, A0A1S1NIN3)
  3-methyl-2-oxobutanoate + acetyl-CoA + H2O = (2S)-2-isopropylmalate + CoA + H(+) [RHEA:21524]
Step 2 of 4: 3-isopropylmalate dehydratase (EC 4.2.1.33). Genes: leuD (BKN37_24480, A0A1S1MWJ4), leuC (BKN37_24485, A0A1S1N4T4)
  (2R,3S)-3-isopropylmalate = (2S)-2-isopropylmalate [RHEA:32287]
Step 3 of 4: 3-isopropylmalate dehydrogenase (EC 1.1.1.85). Genes: leuB (BKN37_04565, A0A1S1NN18)
  (2R,3S)-3-isopropylmalate + NAD(+) = 4-methyl-2-oxopentanoate + CO2 + NADH [RHEA:32271]
Step 4 of 4: branched-chain-amino-acid transaminase (EC 2.6.1.42). Genes: BKN37_25175 (A0A1S1N2B9)
  L-leucine + 2-oxoglutarate = 4-methyl-2-oxopentanoate + L-glutamate [RHEA:18321]
  L-valine + 2-oxoglutarate = 3-methyl-2-oxobutanoate + L-glutamate [RHEA:24813]
  L-isoleucine + 2-oxoglutarate = (S)-3-methyl-2-oxopentanoate + L-glutamate [RHEA:24801]
